Organism: Rubripirellula lacrimiformis. Proteins placed by automatic annotation (unreviewed entries).

Sub-pathway: protein N(6)-(lipoyl)lysine from octanoyl-[acyl-carrier-protein]
Step 2 of 2: lipoyl synthase (EC 2.8.1.8). Genes: lipA (K227x_60910, A0A517NKT8)
  [[Fe-S] cluster scaffold protein carrying a second [4Fe-4S](2+) cluster] + N(6)-octanoyl-L-lysyl-[protein] + 2 oxidized [2Fe-2S]-[ferredoxin] + 2 S-adenosyl-L-methionine + 4 H(+) = [[Fe-S] cluster scaffold protein] + N(6)-[(R)-dihydrolipoyl]-L-lysyl-[protein] + 4 Fe(3+) + 2 hydrogen sulfide + 2 5'-deoxyadenosine + 2 L-methionine + 2 reduced [2Fe-2S]-[ferredoxin] [RHEA:16585]

Pathway: protein lipoylation via endogenous pathway (protein modification) in Rubripirellula lacrimiformis.
